Clusters of the STRING functional association network
Organism: Vigna angularis

Rer1 family, and Regulation of autophagosome assembly: A0A0L9U7C7, A0A0L9U7P7, A0A0L9UHT6, A0A0L9UI33, A0A0L9V7J2
Alkene binding, and Regulation of ethylene-activated signaling pathway: A0A0L9T8I6, A0A0L9T996, A0A0L9TC73, A0A0L9TF25, A0A0L9TFT0, A0A0L9TRI7, A0A0L9TUA7, A0A0L9TUN6, A0A0L9TW66, A0A0L9TWA1, A0A0L9UA75, A0A0L9UC05, A0A0L9UHF8, A0A0L9UR03, A0A0L9UV14, A0A0L9V1G2, A0A0L9V318, A0A0L9VBM8, A0A0L9VLB0, A0A0L9VLR5
Alkene binding, and Regulation of stem cell division: A0A0L9TF25, A0A0L9TUA7, A0A0L9TUN6, A0A0L9TW66, A0A0L9UA75, A0A0L9UR03, A0A0L9V1G2, A0A0L9V318, A0A0L9VBM8, A0A0L9VLB0
Regulation of stem cell division, and Alkene binding: A0A0L9TF25, A0A0L9TUN6, A0A0L9TW66, A0A0L9UA75, A0A0L9V318
Ethylene insensitive 3, and Ethylene-insensitive protein 2: A0A0L9T8I6, A0A0L9T996, A0A0L9TFT0, A0A0L9TWA1, A0A0L9UHF8, A0A0L9UV14
Attenuation phase, and Polyamine oxidase activity: A0A0L9T497, A0A0L9T9A0, A0A0L9TAN8, A0A0L9TBD4, A0A0L9TBT7, A0A0L9TDU6, A0A0L9TFF3, A0A0L9TGL0, A0A0L9TGP9, A0A0L9THW6, A0A0L9TL27, A0A0L9TNF7, A0A0L9TNL9, A0A0L9TRD7, A0A0L9TX80, A0A0L9U0R0, A0A0L9U7H4, A0A0L9UA90, A0A0L9UBH5, A0A0L9UJ12, A0A0L9UJE6, A0A0L9URZ2, A0A0L9US52, A0A0L9V0L0, A0A0L9V264, A0A0L9V2Q8, A0A0L9V310, A0A0L9V5L4, A0A0L9V5T6, A0A0L9VF14, A0A0L9VJ55, A0A0L9VN28
Long-chain-alcohol oxidase activity, and Polyamine oxidase activity: A0A0L9T9A0, A0A0L9TBT7, A0A0L9TDU6, A0A0L9TFF3, A0A0L9THW6, A0A0L9TNL9, A0A0L9TX80, A0A0L9UJ12, A0A0L9UJE6, A0A0L9URZ2, A0A0L9V0L0, A0A0L9V264, A0A0L9V310, A0A0L9V5L4, A0A0L9V5T6, A0A0L9VJ55, A0A0L9VN28
Long-chain-alcohol oxidase activity, and Ribokinase activity: A0A0L9TFF3, A0A0L9THW6, A0A0L9TNL9, A0A0L9UJ12, A0A0L9UJE6, A0A0L9V0L0, A0A0L9V310, A0A0L9V5L4, A0A0L9V5T6, A0A0L9VJ55, A0A0L9VN28
Long-chain-alcohol oxidase activity, and Polyamine oxidase activity: A0A0L9TFF3, A0A0L9V0L0, A0A0L9V310, A0A0L9V5L4, A0A0L9VJ55
Heat shock factor: A0A0L9T497, A0A0L9TAN8, A0A0L9TBD4, A0A0L9TGL0, A0A0L9TGP9, A0A0L9TL27, A0A0L9TNF7, A0A0L9UA90, A0A0L9UBH5, A0A0L9US52, A0A0L9V2Q8, A0A0L9VF14
Heat shock factor binding protein 1, and Heat shock factor: A0A0L9T497, A0A0L9TAN8, A0A0L9TBD4, A0A0L9TNF7, A0A0L9UA90, A0A0L9UBH5
Mixed, incl. Heat shock factor, and RING-H2 finger protein ATL1/ATL16-like: A0A0L9T3M6, A0A0L9TTM0, A0A0L9TXE8, A0A0L9UU38, A0A0L9VGI3, A0A0L9VNR3
Mixed, incl. Hydrogen peroxide, and Bulb-type lectin domain superfamily: A0A0L9T5I9, A0A0L9T5X9, A0A0L9T857, A0A0L9T9R4, A0A0L9TA14, A0A0L9TAG3, A0A0L9TAL2, A0A0L9TB17, A0A0L9TBE5, A0A0L9TCA5, A0A0L9TCW6, A0A0L9TDC3, A0A0L9TKE6, A0A0L9TN89, A0A0L9TR18, A0A0L9TR71, A0A0L9TSB7, A0A0L9TT27, A0A0L9TW21, A0A0L9TYL0, A0A0L9TZF7, A0A0L9U192, A0A0L9U3G8, A0A0L9U3R4, A0A0L9UA66, A0A0L9UBZ5, A0A0L9UCL1, A0A0L9UG94, MLO-4, A0A0L9UNA6, A0A0L9UNN4, A0A0L9UP39, A0A0L9UPI1, A0A0L9UPJ8, A0A0L9UQ24, A0A0L9UQD3, A0A0L9UQG4, A0A0L9UW31, A0A0L9UX82, A0A0L9UYH2, A0A0L9V0I9, A0A0L9V1M0, A0A0L9V2J1, A0A0L9V602, A0A0L9V6M0, A0A0L9V905, A0A0L9VA17, A0A0L9VCF3, A0A0L9VDD5, A0A0L9VEF9, A0A0L9VH59, A0A0L9VIC2, A0A0L9VJ13, A0A0L9VJ18, A0A0L9VLD5, A0A0L9VTA5, MLO-14, XTH3, XTH4
Mixed, incl. Hydrogen peroxide, and Casparian strip: A0A0L9T5X9, A0A0L9T857, A0A0L9T9R4, A0A0L9TA14, A0A0L9TAG3, A0A0L9TAL2, A0A0L9TBE5, A0A0L9TCA5, A0A0L9TCW6, A0A0L9TDC3, A0A0L9TKE6, A0A0L9TR18, A0A0L9TSB7, A0A0L9TT27, A0A0L9TYL0, A0A0L9TZF7, A0A0L9U192, A0A0L9U3G8, A0A0L9U3R4, A0A0L9UA66, A0A0L9UBZ5, A0A0L9UG94, MLO-4, A0A0L9UNA6, A0A0L9UPI1, A0A0L9UPJ8, A0A0L9UQ24, A0A0L9UQD3, A0A0L9UQG4, A0A0L9UW31, A0A0L9UX82, A0A0L9UYH2, A0A0L9V0I9, A0A0L9V1M0, A0A0L9V2J1, A0A0L9V602, A0A0L9V6M0, A0A0L9V905, A0A0L9VA17, A0A0L9VCF3, A0A0L9VDD5, A0A0L9VEF9, A0A0L9VH59, A0A0L9VIC2, A0A0L9VJ13, A0A0L9VLD5, A0A0L9VTA5, MLO-14
Mixed, incl. Hydrogen peroxide, and LysM domain receptor kinase CERK1/LYK3-like: A0A0L9T9R4, A0A0L9TAG3, A0A0L9TAL2, A0A0L9TCA5, A0A0L9TDC3, A0A0L9TKE6, A0A0L9TR18, A0A0L9TSB7, A0A0L9TT27, A0A0L9TYL0, A0A0L9TZF7, A0A0L9U192, A0A0L9U3G8, A0A0L9U3R4, A0A0L9UA66, A0A0L9UG94, MLO-4, A0A0L9UNA6, A0A0L9UPJ8, A0A0L9UQ24, A0A0L9UQD3, A0A0L9UQG4, A0A0L9UW31, A0A0L9UX82, A0A0L9UYH2, A0A0L9V0I9, A0A0L9V1M0, A0A0L9V602, A0A0L9V6M0, A0A0L9V905, A0A0L9VA17, A0A0L9VCF3, A0A0L9VDD5, A0A0L9VEF9, A0A0L9VH59, A0A0L9VIC2, A0A0L9VTA5, MLO-14
Mixed, incl. Hydrogen peroxide, and D-mannose binding lectin: A0A0L9T9R4, A0A0L9TAG3, A0A0L9TAL2, A0A0L9TCA5, A0A0L9TDC3, A0A0L9TKE6, A0A0L9TSB7, A0A0L9U192, A0A0L9U3R4, A0A0L9UA66, A0A0L9UG94, A0A0L9UNA6, A0A0L9UQ24, A0A0L9UQD3, A0A0L9UQG4, A0A0L9UW31, A0A0L9UX82, A0A0L9UYH2, A0A0L9V0I9, A0A0L9V602, A0A0L9VCF3, A0A0L9VDD5, A0A0L9VH59
Mixed, incl. D-mannose binding lectin, and Spindle elongation: A0A0L9T9R4, A0A0L9TAG3, A0A0L9TAL2, A0A0L9TDC3, A0A0L9TKE6, A0A0L9TSB7, A0A0L9U192, A0A0L9U3R4, A0A0L9UA66, A0A0L9UG94, A0A0L9UNA6, A0A0L9UQ24, A0A0L9UQD3, A0A0L9UQG4, A0A0L9UYH2, A0A0L9V602, A0A0L9VDD5
Mixed, incl. D-mannose binding lectin, and Hydrogen peroxide: A0A0L9TAL2, A0A0L9TDC3, A0A0L9TKE6, A0A0L9TSB7, A0A0L9U192, A0A0L9U3R4, A0A0L9UA66, A0A0L9UQD3, A0A0L9UQG4, A0A0L9V602, A0A0L9VDD5
S-locus glycoprotein domain, and Peroxidases heam-ligand binding site: A0A0L9TKE6, A0A0L9TSB7, A0A0L9U3R4, A0A0L9UQD3, A0A0L9VDD5
Translation release factor complex, and Est1/Ebs1-like: A0A0L9T7Z1, A0A0L9TAR4, A0A0L9TIS7, A0A0L9TJK7, A0A0L9U7T3, A0A0L9ULG5, A0A0L9UN12, A0A0L9UR30, A0A0L9UV86, A0A0L9VG53, A0A0L9VIQ2, A0A0L9VMB1, A0A0L9VTZ6
Spindle elongation, and D-mannose binding lectin: A0A0L9T9R4, A0A0L9TAG3, A0A0L9UG94, A0A0L9UNA6, A0A0L9UQ24, A0A0L9UYH2
Translation release factor complex, and Protein SUPPRESSOR OF GENE SILENCING 3: A0A0L9TIS7, A0A0L9TJK7, A0A0L9U7T3, A0A0L9ULG5, A0A0L9VG53, A0A0L9VIQ2, A0A0L9VMB1
Mixed, incl. LysM domain receptor kinase CERK1/LYK3-like, and BRCA1-associated protein 2: A0A0L9TR18, A0A0L9TT27, A0A0L9TYL0, A0A0L9TZF7, A0A0L9U3G8, MLO-4, A0A0L9UPJ8, A0A0L9V1M0, A0A0L9V6M0, A0A0L9V905, A0A0L9VA17, A0A0L9VEF9, A0A0L9VIC2, A0A0L9VTA5, MLO-14
Mixed, incl. BRCA1-associated protein 2, and Response to symbiotic bacterium: A0A0L9TT27, A0A0L9UPJ8, A0A0L9V905, A0A0L9VIC2, MLO-14
Mixed, incl. WUSCHEL-related homeobox 4, and Female meiotic nuclear division: A0A0L9TZF7, MLO-4, A0A0L9V1M0, A0A0L9V6M0, A0A0L9VTA5
Mixed, incl. Regulation of cell fate commitment, and Beta-glucuronidase activity: A0A0L9T5X9, A0A0L9T857, A0A0L9TA14, A0A0L9TBE5, A0A0L9TCW6, A0A0L9UBZ5, A0A0L9UPI1, A0A0L9V2J1, A0A0L9VJ13, A0A0L9VLD5
Mixed, incl. Beta-glucuronidase activity, and Zinc finger binding to DNA consensus sequence [AT]GATA[AG]: A0A0L9T857, A0A0L9TA14, A0A0L9UBZ5, A0A0L9UPI1, A0A0L9VLD5
Mixed, incl. Xyloglucan:xyloglucosyl transferase activity, and Peptidase S54, rhomboid: A0A0L9T5I9, A0A0L9TB17, A0A0L9TN89, A0A0L9TR71, A0A0L9TW21, A0A0L9UCL1, A0A0L9UNN4, A0A0L9VJ18, XTH3, XTH4
Peptidase S54, rhomboid, and Xyloglucan:xyloglucosyl transferase activity: A0A0L9TR71, A0A0L9UCL1, A0A0L9VJ18, XTH3, XTH4
Mixed, incl. Serine incorporator (Serinc), and Response to sodium phosphate: A0A0L9T470, A0A0L9TEW4, A0A0L9TMF4, A0A0L9TQK6, A0A0L9TRF9, A0A0L9TTE9, A0A0L9TUY4, A0A0L9U413, A0A0L9U4F6, A0A0L9U658, A0A0L9UC42, A0A0L9UC68, A0A0L9UKZ9, A0A0L9ULI3, A0A0L9USX0, A0A0L9V003, A0A0L9V073, A0A0L9V7D2, A0A0L9V7L3, A0A0L9V888, A0A0L9VD17, A0A0L9VEK5, A0A0L9VFE3, A0A0L9VG28, A0A0L9VHU4, A0A0L9VRR8, A0A0L9VST5, A0A0L9VUC2, A0A0L9VV13, A0A0L9VV59
Mixed, incl. Serine incorporator (Serinc), and Photoprotection: A0A0L9TEW4, A0A0L9TQK6, A0A0L9TRF9, A0A0L9TTE9, A0A0L9TUY4, A0A0L9U413, A0A0L9U658, A0A0L9UC42, A0A0L9UC68, A0A0L9ULI3, A0A0L9USX0, A0A0L9V003, A0A0L9V073, A0A0L9V7D2, A0A0L9V7L3, A0A0L9VD17, A0A0L9VEK5, A0A0L9VHU4, A0A0L9VRR8, A0A0L9VST5
Mixed, incl. Serine incorporator (Serinc), and Response to sodium phosphate: A0A0L9TEW4, A0A0L9TQK6, A0A0L9TRF9, A0A0L9TTE9, A0A0L9TUY4, A0A0L9U658, A0A0L9UC68, A0A0L9ULI3, A0A0L9USX0, A0A0L9V073, A0A0L9V7D2
Response to sodium phosphate, and Nuclear-transcribed mRNA catabolic process, nonsense-mediated decay: A0A0L9TQK6, A0A0L9TRF9, A0A0L9UC68, A0A0L9ULI3, A0A0L9V7D2
Mixed, incl. Serine incorporator (Serinc), and CSL zinc finger: A0A0L9U413, A0A0L9V7L3, A0A0L9VD17, A0A0L9VHU4, A0A0L9VRR8, A0A0L9VST5
Mixed, incl. Response to sodium phosphate, and mRNA stabilization: A0A0L9T470, A0A0L9TMF4, A0A0L9U4F6, A0A0L9UKZ9, A0A0L9V888, A0A0L9VFE3, A0A0L9VG28, A0A0L9VUC2, A0A0L9VV13, A0A0L9VV59
Mixed, incl. Response to sodium phosphate, and WUSCHEL-related homeobox 8/9-like: A0A0L9UKZ9, A0A0L9V888, A0A0L9VFE3, A0A0L9VV13, A0A0L9VV59
Est1/Ebs1-like, and Molybdate-anion transporter: A0A0L9T7Z1, A0A0L9TAR4, A0A0L9UN12, A0A0L9UR30, A0A0L9UV86
Mixed, incl. Protein JINGUBANG-like, and WD repeat-containing protein WDR44/Dgr2: A0A0L9T5D4, A0A0L9T6L3, A0A0L9T9G8, A0A0L9TDA2, A0A0L9TE01, A0A0L9TFQ6, A0A0L9TFR2, A0A0L9TGG7, A0A0L9TI61, A0A0L9TIF3, A0A0L9TK16, A0A0L9TKC5, A0A0L9TQ68, A0A0L9TQK9, A0A0L9TRF1, A0A0L9TSF1, A0A0L9TSF8, A0A0L9TSH1, A0A0L9TSR7, A0A0L9TTL9, A0A0L9TUM2, A0A0L9TUP7, A0A0L9TUV7, A0A0L9TW92, A0A0L9TWV4, A0A0L9TX13, A0A0L9TXV7, A0A0L9TYQ7, A0A0L9U0N2, A0A0L9U2T9, A0A0L9U5D8, A0A0L9U8H1, A0A0L9U9R8, A0A0L9UB58, A0A0L9UCT7, A0A0L9UEL4, A0A0L9UFP7, A0A0L9UG10, A0A0L9UGU9, A0A0L9UH75, A0A0L9UK71, A0A0L9UM75, A0A0L9UPQ7, A0A0L9UQU6, A0A0L9V174, A0A0L9V2B8, A0A0L9V304, A0A0L9V781, A0A0L9V892, A0A0L9V951, A0A0L9VCT9, A0A0L9VCY4, A0A0L9VDZ6, A0A0L9VEN6, A0A0L9VP01, A0A0L9VTU5
Mixed, incl. Protein JINGUBANG-like, and WD repeat-containing protein WDR44/Dgr2: A0A0L9T5D4, A0A0L9T9G8, A0A0L9TE01, A0A0L9TGG7, A0A0L9TI61, A0A0L9TIF3, A0A0L9TK16, A0A0L9TKC5, A0A0L9TQ68, A0A0L9TQK9, A0A0L9TSF1, A0A0L9TSF8, A0A0L9TSH1, A0A0L9TTL9, A0A0L9TUM2, A0A0L9TUP7, A0A0L9TUV7, A0A0L9TWV4, A0A0L9TX13, A0A0L9TXV7, A0A0L9U0N2, A0A0L9U2T9, A0A0L9U5D8, A0A0L9UCT7, A0A0L9UEL4, A0A0L9UFP7, A0A0L9UG10, A0A0L9UGU9, A0A0L9UH75, A0A0L9UK71, A0A0L9UM75, A0A0L9UPQ7, A0A0L9UQU6, A0A0L9V174, A0A0L9V781, A0A0L9V892, A0A0L9V951, A0A0L9VCY4, A0A0L9VP01, A0A0L9VTU5
Mixed, incl. Protein JINGUBANG-like, and WD repeat-containing protein WDR44/Dgr2: A0A0L9T5D4, A0A0L9T9G8, A0A0L9TE01, A0A0L9TI61, A0A0L9TIF3, A0A0L9TK16, A0A0L9TKC5, A0A0L9TQ68, A0A0L9TQK9, A0A0L9TSF1, A0A0L9TSF8, A0A0L9TSH1, A0A0L9TTL9, A0A0L9TUM2, A0A0L9TUP7, A0A0L9TUV7, A0A0L9TWV4, A0A0L9U2T9, A0A0L9U5D8, A0A0L9UCT7, A0A0L9UEL4, A0A0L9UFP7, A0A0L9UG10, A0A0L9UGU9, A0A0L9UK71, A0A0L9UM75, A0A0L9UPQ7, A0A0L9UQU6, A0A0L9V174, A0A0L9V781, A0A0L9V892, A0A0L9VCY4, A0A0L9VTU5
